A KEGG organism pathway
Organism: Maniola jurtina (meadow brown) (Eukaryotes > Animals > Insects > Lepidoptera)
Derived from the reference map by orthology, which does not show that the pathway is active here.

[Reaction sequence 1]
Step 1: Starch => D-Glucose 1-phosphate. Starch + Orthophosphate <=> Amylose + D-Glucose 1-phosphate (R02111, EC 2.4.1.1). Catalysed by glycogen phosphorylase: Glyp (123869340); glycogen debranching enzyme: 123867217.
Step 2: D-Glucose 1-phosphate <=> D-Glucose 6-phosphate (R08639, EC 5.4.2.2). Catalysed by phosphoglucomutase: Pgm1 (123873715).

[Reaction sequence 2 (genes listed for only part of it)]
Step 1: D-Glucose 1-phosphate => UDP-glucose. UTP + D-Glucose 1-phosphate <=> Diphosphate + UDP-glucose (R00289, EC 2.7.7.9). Catalysed by UTP--glucose-1-phosphate uridylyltransferase: UGP (123877024).
Step 2: UDP-glucose => Amylose. UDP-glucose + Amylose <=> UDP + Amylose (R00292, EC 2.4.1.11). Catalysed by glycogen synthase: GlyS (123870720).
Step 3: From the substrate of step 1: D-Glucose 1-phosphate => ADP-glucose. Reaction R00948. No gene is listed for this step.
Step 4: ADP-glucose => Amylose. Reaction R02421. No gene is listed for this step.
Step 5: Amylose <=> Starch (R02110, EC 2.4.1.18). Catalysed by 1,4-alpha-glucan branching enzyme: AGBE (123873792).

[Further reactions]
D-Glucose => D-Glucose 6-phosphate. ATP + D-Glucose <=> ADP + D-Glucose 6-phosphate (R00299, EC 2.7.1.1). Catalysed by hexokinase: Hex-A (123870369), 123877384.
D-Glucose 6-phosphate => D-Glucose. D-Glucose 6-phosphate + H2O <=> D-Glucose + Orthophosphate (R00303, EC 3.1.3.9). Catalysed by glucose-6-phosphatase: G6P (123879063).
alpha,alpha-Trehalose => D-Glucose. alpha,alpha-Trehalose + H2O <=> 2 D-Glucose (R00010, EC 3.2.1.28). Catalysed by alpha,alpha-trehalase: Treh-2 (123877317).
D-Glucose 6-phosphate <=> D-Fructose 6-phosphate (R00771, EC 5.3.1.9). Catalysed by glucose-6-phosphate isomerase: Pgi (123865291).
UDP-glucose + D-Glucose 6-phosphate => alpha,alpha'-Trehalose 6-phosphate. UDP-glucose + alpha-D-Glucose 6-phosphate <=> UDP + alpha,alpha'-Trehalose 6-phosphate (R02737, EC 2.4.1.15). Catalysed by trehalose 6-phosphate synthase/phosphatase: Tps1 (123869753).
alpha,alpha'-Trehalose 6-phosphate => alpha,alpha-Trehalose. alpha,alpha'-Trehalose 6-phosphate + H2O <=> alpha,alpha-Trehalose + Orthophosphate (R02778, EC 3.1.3.12). Catalysed by trehalose 6-phosphate synthase/phosphatase: Tps1.
Starch <=> Dextrin + Maltose (R02112, EC 3.2.1.1). Catalysed by alpha-amylase: Amy (123872341), 123872342, 123875592.
Maltose => D-Glucose. Maltose + H2O <=> 2 D-Glucose (R00028, EC 3.2.1.20). Catalysed by alpha-glucosidase: 123864641, 123865023, 123866027, 123866053, 123866066, 123866854, 123868778, 123874569; lysosomal alpha-glucosidase: 123868162.
Maltodextrin => Maltose. Maltodextrin + H2O <=> Maltose (R11262, EC 3.2.1.1). Catalysed by alpha-amylase: Amy, 123872342, 123875592.
Sucrose => D-Glucose + D-Fructose. Sucrose + H2O <=> D-Fructose + D-Glucose (R00801, EC 3.2.1.20, 3.2.1.26). Catalysed by alpha-glucosidase: 123864641, 123865023, 123866027, 123866053, 123866066, 123866854, 123868778, 123874569; beta-fructofuranosidase: 123865932; lysosomal alpha-glucosidase: 123868162.
D-Fructose => D-Fructose 6-phosphate. ATP + D-Fructose <=> ADP + D-Fructose 6-phosphate (R00760, EC 2.7.1.1). Catalysed by hexokinase: Hex-A, 123877384.
Sucrose 6-phosphate => D-Fructose + D-Glucose 6-phosphate. Sucrose 6-phosphate + H2O <=> D-Fructose + D-Glucose 6-phosphate (R03921, EC 3.2.1.26). Catalysed by beta-fructofuranosidase: 123865932.

[Other genes on the map]
Pgm2a (123869285): phosphoglucomutase-2 [K15779; EC 5.4.2.2, 5.4.2.7]

The pathway described above: Starch and sucrose metabolism - Maniola jurtina (meadow brown)
KEGG pathway mju00500
Class: Metabolism > Carbohydrate metabolism

[Modules complete in this genome]
Glycogen degradation, glycogen => glucose-6P (M00855)
